Multi-process regulation > G-protein-dependent signalling > G-protein signalling regulator (RGS1)
Lactuca sativa, MapMan bin assignment (PLAZA 5.0)

Identifier: 27.9.3
Parent bin: Multi-process regulation > G-protein-dependent signalling

Genes assigned to this bin (1):
- Lsat_1_v5_gn_8_150440
